A KEGG organism pathway
Organism: Methylorubrum sp. GM97 (Prokaryotes > Bacteria > Alphaproteobacteria > Methylorubrum)
Genes are placed on KEGG's reference pathway by orthology. The organism may not use every step.
Only part of this genome's gene assignments is listed here.

## Genes
  tag (MSPGM_43100): DNA-3-methyladenine glycosylase I [K01246; EC 3.2.2.20]
  MSPGM_01610: DNA-3-methyladenine glycosidase [K01247; EC 3.2.2.21]
  ligA (MSPGM_47650): DNA ligase (NAD+) [K01972; EC 6.5.1.2]
  polA (MSPGM_24160): DNA polymerase I [K02335; EC 2.7.7.7]
  mutY (MSPGM_31420): A/G-specific adenine glycosylase [K03575; EC 3.2.2.31]
  ung (MSPGM_14020): uracil-DNA glycosylase [K03648; EC 3.2.2.27]
  recJ (MSPGM_27180): single-stranded-DNA-specific exonuclease [K07462; EC 3.1.-.-]
  mutM (MSPGM_40440): formamidopyrimidine-DNA glycosylase [K10563; EC 3.2.2.23, 4.2.99.18]
  nth_1 (MSPGM_04810): endonuclease III [K10773; EC 3.2.2.-, 4.2.99.18]
  MSPGM_26730: endonuclease III [K10773; EC 3.2.2.-, 4.2.99.18]
  nth_2 (MSPGM_36060): endonuclease III [K10773; EC 3.2.2.-, 4.2.99.18]

The pathway described above: Base excision repair - Methylorubrum sp. GM97
KEGG pathway metq03410
Class: Genetic Information Processing > Replication and repair

Base excision repair (BER) is the predominant DNA damage repair pathway for the processing of small base lesions, derived from oxidation and alkylation damages. BER is normally defined as DNA repair initiated by lesion-specific DNA glycosylases and completed by either of the two sub-pathways: short-patch BER where only one nucleotide is replaced and long-patch BER where 2-13 nucleotides are replaced. Each sub-pathway of BER relies on the formation of protein complexes that assemble at the site of the DNA lesion and facilitate repair in a coordinated fashion. This process of complex formation appears to provide an increase in specificity and efficiency to the BER pathway, thereby facilitating the maintenance of genome integrity by preventing the accumulation of highly toxic repair intermediates.
